One carbon pool by folate - Cycloclasticus sp. P1
KEGG pathway cyq00670
Organism: Cycloclasticus sp. P1 (Prokaryotes > Bacteria > other Gammaproteobacteria > Cycloclasticus)
The steps and any description are KEGG's general ones. This genome's genes are matched to them by orthology.
Class: Metabolism > Metabolism of cofactors and vitamins

Reactions
  Tetrahydrofolate <=> 5,10-Methylenetetrahydrofolate. 5,10-Methylenetetrahydrofolate + Glycine + H2O <=> Tetrahydrofolate + L-Serine (R00945, EC 2.1.2.1). Catalysed by glycine hydroxymethyltransferase: glyA (Q91_1589).
  5-Methyltetrahydrofolate <=> Tetrahydrofolate. 5-Methyltetrahydrofolate + L-Homocysteine <=> Tetrahydrofolate + L-Methionine (R00946, EC 2.1.1.13). Catalysed by 5-methyltetrahydrofolate--homocysteine methyltransferase: metH (Q91_1894).
  Tetrahydrofolate <=> 5,10-Methylenetetrahydrofolate. [Protein]-S8-aminomethyldihydrolipoyllysine + Tetrahydrofolate <=> Dihydrolipoylprotein + 5,10-Methylenetetrahydrofolate + Ammonia (R04125, EC 2.1.2.10). Catalysed by glycine cleavage system T protein (aminomethyltransferase): Q91_1956.
  5,10-Methylenetetrahydrofolate <=> Dihydrofolate. dUMP + 5,10-Methylenetetrahydrofolate <=> Dihydrofolate + dTMP (R02101, EC 2.1.1.45). Catalysed by thymidylate synthase: thyA (Q91_1879).
  Dihydrofolate <=> Tetrahydrofolate. Tetrahydrofolate + NAD+ <=> Dihydrofolate + NADH + H+ (R00936, EC 1.5.1.3). Catalysed by dihydrofolate reductase: Q91_1878.
  Dihydrofolate <=> Tetrahydrofolate. Tetrahydrofolate + NADP+ <=> Dihydrofolate + NADPH + H+ (R00939, EC 1.5.1.3). Catalysed by dihydrofolate reductase: Q91_1878.
  5,10-Methylenetetrahydrofolate => 5-Methyltetrahydrofolate. 5-Methyltetrahydrofolate + NAD+ <=> 5,10-Methylenetetrahydrofolate + NADH + H+ (R07168, EC 1.5.1.54). Catalysed by methylenetetrahydrofolate reductase (NADH): Q91_2158.
  5,10-Methenyltetrahydrofolate => Folinic acid. Folinic acid <=> 5,10-Methenyltetrahydrofolate + H2O (R02300, EC 2.1.2.10). Catalysed by glycine cleavage system T protein (aminomethyltransferase): Q91_1956.
  Folinic acid => 5,10-Methenyltetrahydrofolate. ATP + Folinic acid + H+ <=> ADP + Orthophosphate + 5,10-Methenyltetrahydrofolate (R02301, EC 6.3.3.2). Catalysed by 5-formyltetrahydrofolate cyclo-ligase: Q91_1964.
  5,10-Methenyltetrahydrofolate => Tetrahydrofolate. 5'-Phosphoribosylglycinamide + 5,10-Methenyltetrahydrofolate + H2O <=> 5'-Phosphoribosyl-N-formylglycinamide + Tetrahydrofolate (R04326, EC 2.1.2.2). Catalysed by phosphoribosylglycinamide formyltransferase 1: purN (Q91_0161).
  10-Formyltetrahydrofolate => Tetrahydrofolate. 10-Formyltetrahydrofolate + H2O <=> Formate + Tetrahydrofolate (R00944, EC 3.5.1.10). Catalysed by formyltetrahydrofolate deformylase: Q91_1891.
  10-Formyltetrahydrofolate => Tetrahydrofolate. L-Methionyl-tRNA + 10-Formyltetrahydrofolate <=> Tetrahydrofolate + N-Formylmethionyl-tRNA (R03940, EC 2.1.2.9). Catalysed by methionyl-tRNA formyltransferase: Q91_2106.
  10-Formyltetrahydrofolate <=> Tetrahydrofolate. 10-Formyltetrahydrofolate + 5'-Phosphoribosylglycinamide <=> Tetrahydrofolate + 5'-Phosphoribosyl-N-formylglycinamide (R04325, EC 2.1.2.2). Catalysed by phosphoribosylglycinamide formyltransferase 1: purN.
  10-Formyltetrahydrofolate <=> Tetrahydrofolate. 10-Formyltetrahydrofolate + 1-(5'-Phosphoribosyl)-5-amino-4-imidazolecarboxamide <=> Tetrahydrofolate + 1-(5'-Phosphoribosyl)-5-formamido-4-imidazolecarboxamide (R04560, EC 2.1.2.3). Catalysed by phosphoribosylaminoimidazolecarboxamide formyltransferase / IMP cyclohydrolase: Q91_1859.
  Folate => Tetrahydrofolate. Tetrahydrofolate + 2 NAD+ <=> Folate + 2 NADH + 2 H+ (R00937, EC 1.5.1.3). Catalysed by dihydrofolate reductase: Q91_1878.
  Folate => Tetrahydrofolate. Tetrahydrofolate + 2 NADP+ <=> Folate + 2 NADPH + 2 H+ (R00940, EC 1.5.1.3). Catalysed by dihydrofolate reductase: Q91_1878.
  Folate <=> Dihydrofolate. Dihydrofolate + NAD+ <=> Folate + NADH + H+ (R02235, EC 1.5.1.3). Catalysed by dihydrofolate reductase: Q91_1878.
  Folate <=> Dihydrofolate. Dihydrofolate + NADP+ <=> Folate + NADPH + H+ (R02236, EC 1.5.1.3). Catalysed by dihydrofolate reductase: Q91_1878.

Modules complete in this genome
  Glycine cleavage system (M00621)
